Clusters of the STRING functional association network
Organism: Oryctolagus cuniculus
Each line gives the genes, then the name.

SPIDR, ORYCUNV1R1627, HSF2BP, OR52E5, OLFR594, ZSWIM7, OLFR604, SWSAP1, G1TRT9_RABIT, LOC100355676, OR52E2, OR52E1, ORYCUNV1R1611, ORYCUNV1R1659, ORYCUNV1R1520, ENSOCUP00000040237, ORYCUNV1R1561 -> Mixed, incl. Shu complex, and Domain of unknown function DUF4502
SPIDR, HSF2BP, ZSWIM7, SWSAP1, OR52E1, ENSOCUP00000040237 -> Shu complex, and Domain of unknown function DUF4502
ORYCUNV1R1627, OLFR604, G1TRT9_RABIT, LOC100355676, ORYCUNV1R1659, ORYCUNV1R1520, ORYCUNV1R1561 -> Vomeronasal organ pheromone receptor family, V1R, and Serpentine type 7TM GPCR chemoreceptor Srsx
G1SD71_RABIT, OR13F1, TMEM163, OR51D1, G1TAH1_RABIT, LOC100337952, LOC100354909, FAM222B, OR6Y1, LOC100341737, LOC100346328, LOC100342967, LOC100352230, G1TKI5_RABIT, LOC100341479, LOC108178281, LOC100339623, LOC100339370, LOC100342423, LOC100338572, LOC100341916, OR10A4, LOC100339876, LOC100356632, LOC100352478, LOC108175805, PRG4, ENSOCUP00000048217 -> Mostly uncharacterized, incl. Olfactory receptor, and Protein FAM222
G1TAH1_RABIT, LOC100337952, LOC100341737, LOC100346328, LOC100352230, G1TKI5_RABIT, LOC108178281, LOC100339623, LOC100339370, LOC100342423, LOC100341916, OR10A4, LOC100339876, LOC100352478, LOC108175805, ENSOCUP00000048217 -> Olfactory receptor, and Olfactory Signaling Pathway
G1TAH1_RABIT, LOC100337952, LOC100352230, G1TKI5_RABIT, LOC108178281, LOC100339623, LOC100339370, LOC100342423, LOC100341916, OR10A4, LOC100352478 -> Olfactory receptor, and Serpentine type 7TM GPCR chemoreceptor Srsx
G1TAH1_RABIT, LOC108178281, LOC100339623, LOC100342423, LOC100341916, LOC100352478 -> Olfactory receptor, and Serpentine type 7TM GPCR chemoreceptor Srsx
OR13F1, OR51D1, LOC100354909, FAM222B, PRG4 -> Mixed, incl. Protein FAM222, and Somatomedin B domain, chordata
OLFR651_1, PPP1R18, G1SRV0_RABIT, OR56B4, ORYCUNV1R1587, CAMK2N2, ORYCUNV1R1582, ORYCUNV1R1562, ORYCUNV1R1644, ORYCUNV1R1507, G1TL97_RABIT, ORYCUNV1R1665, ORYCUNV1R1628, ORYCUNV1R1656, LOC100345050, ORYCUNV1R1553, ORYCUNV1R1621, G1TYB7_RABIT, ORYCUNV1R1566, LOC103350952, LOC100348438, ORYCUNV1R1523, ORYCUNV1R1658, G1U612_RABIT, DDAH2, ORYCUNV1R1510, ORYCUNV1R1632, ORYCUNV1R1513, ORYCUNV1R1569, ORYCUNV1R1515, ORYCUNV1R1521, BRSK1, ORYCUNV1R1517, ORYCUNV1R1525, MLF2, ENSOCUP00000030866, ORYCUNV1R1508, ORYCUNV1R1672, ORYCUNV1R1638, LOC100348313, ORYCUNV1R1531, ORYCUNV1R1511, ORYCUNV1R1503, ORYCUNV1R1515-2, ORYCUNV1R1526, ORYCUNV1R1666, ORYCUNV1R1605, ORYCUNV1R1614, ORYCUNV1R1622, ENSOCUP00000042874, ORYCUNV1R1518, ORYCUNV1R1577, ORYCUNV1R1603, ORYCUNV1R1548, ORYCUNV1R1540, ORYCUNV1R1571, ORYCUNV1R1543, ORYCUNV1R1532 -> Pheromone receptor activity, and Apolipoprotein F
OLFR651_1, PPP1R18, OR56B4, CAMK2N2, ORYCUNV1R1582, ORYCUNV1R1562, ORYCUNV1R1644, ORYCUNV1R1507, ORYCUNV1R1665, ORYCUNV1R1628, ORYCUNV1R1656, ORYCUNV1R1553, ORYCUNV1R1566, LOC100348438, ORYCUNV1R1523, ORYCUNV1R1658, DDAH2, ORYCUNV1R1510, ORYCUNV1R1632, ORYCUNV1R1513, ORYCUNV1R1569, ORYCUNV1R1515, ORYCUNV1R1521, BRSK1, ORYCUNV1R1517, ORYCUNV1R1525, MLF2, ENSOCUP00000030866, ORYCUNV1R1508, ORYCUNV1R1672, ORYCUNV1R1638, ORYCUNV1R1531, ORYCUNV1R1511, ORYCUNV1R1515-2, ORYCUNV1R1526, ORYCUNV1R1605, ORYCUNV1R1614, ORYCUNV1R1622, ENSOCUP00000042874, ORYCUNV1R1518, ORYCUNV1R1577, ORYCUNV1R1603, ORYCUNV1R1548, ORYCUNV1R1540, ORYCUNV1R1571, ORYCUNV1R1543 -> Pheromone receptor activity
CELF2, CNBP, MBNL2, CLCN1, MBNL3, MBNL1 -> Mixed, incl. Regulatory region RNA binding, and CELF1/2, RNA recognition motif 3
PPP1R18, CAMK2N2, ORYCUNV1R1582, ORYCUNV1R1562, ORYCUNV1R1644, ORYCUNV1R1507, ORYCUNV1R1665, ORYCUNV1R1656, ORYCUNV1R1553, ORYCUNV1R1566, LOC100348438, ORYCUNV1R1523, ORYCUNV1R1658, DDAH2, ORYCUNV1R1510, ORYCUNV1R1632, ORYCUNV1R1513, ORYCUNV1R1569, ORYCUNV1R1515, ORYCUNV1R1521, BRSK1, ORYCUNV1R1517, MLF2, ORYCUNV1R1508, ORYCUNV1R1672, ORYCUNV1R1638, ORYCUNV1R1531, ORYCUNV1R1511, ORYCUNV1R1515-2, ORYCUNV1R1526, ORYCUNV1R1605, ORYCUNV1R1614, ORYCUNV1R1622, ENSOCUP00000042874, ORYCUNV1R1518, ORYCUNV1R1577, ORYCUNV1R1603, ORYCUNV1R1548, ORYCUNV1R1540, ORYCUNV1R1571, ORYCUNV1R1543 -> Pheromone receptor activity
PPP1R18, CAMK2N2, ORYCUNV1R1582, ORYCUNV1R1562, ORYCUNV1R1644, ORYCUNV1R1507, ORYCUNV1R1665, ORYCUNV1R1656, ORYCUNV1R1553, ORYCUNV1R1566, LOC100348438, ORYCUNV1R1523, ORYCUNV1R1658, DDAH2, ORYCUNV1R1632, ORYCUNV1R1513, ORYCUNV1R1569, ORYCUNV1R1515, ORYCUNV1R1521, BRSK1, MLF2, ORYCUNV1R1508, ORYCUNV1R1672, ORYCUNV1R1511, ORYCUNV1R1515-2, ORYCUNV1R1526, ORYCUNV1R1614, ORYCUNV1R1622, ENSOCUP00000042874, ORYCUNV1R1518, ORYCUNV1R1577, ORYCUNV1R1603, ORYCUNV1R1548, ORYCUNV1R1540, ORYCUNV1R1571, ORYCUNV1R1543 -> Pheromone receptor activity
ORYCUNV1R1644, ORYCUNV1R1507, ORYCUNV1R1665, ORYCUNV1R1656, LOC100348438, ORYCUNV1R1523, ORYCUNV1R1513, ORYCUNV1R1569, ORYCUNV1R1521, ORYCUNV1R1508, ORYCUNV1R1511, ORYCUNV1R1614, ORYCUNV1R1518, ORYCUNV1R1577, ORYCUNV1R1603, ORYCUNV1R1548, ORYCUNV1R1540, ORYCUNV1R1571, ORYCUNV1R1543 -> Pheromone receptor activity
ORYCUNV1R1644, ORYCUNV1R1507, ORYCUNV1R1665, LOC100348438, ORYCUNV1R1523, ORYCUNV1R1569, ORYCUNV1R1521, ORYCUNV1R1511, ORYCUNV1R1614, ORYCUNV1R1577, ORYCUNV1R1603, ORYCUNV1R1540, ORYCUNV1R1543 -> Pheromone receptor activity
ORYCUNV1R1665, ORYCUNV1R1523, ORYCUNV1R1569, ORYCUNV1R1511, ORYCUNV1R1577, ORYCUNV1R1540 -> Pheromone binding, and Pheromone receptor activity
ORYCUNV1R1644, LOC100348438, ORYCUNV1R1521, ORYCUNV1R1603, ORYCUNV1R1543 -> Vomeronasal organ pheromone receptor family, V1R
PPP1R18, CAMK2N2, ORYCUNV1R1562, ORYCUNV1R1566, ORYCUNV1R1658, DDAH2, ORYCUNV1R1515, BRSK1, MLF2, ORYCUNV1R1672, ORYCUNV1R1515-2, ORYCUNV1R1622, ENSOCUP00000042874 -> Mostly uncharacterized, incl. Myeloid leukemia factor, and Dimethylargininase activity
ORYCUNV1R1562, ORYCUNV1R1658, ORYCUNV1R1672, ORYCUNV1R1622, ENSOCUP00000042874 -> Pheromone receptor activity
PPP1R18, CAMK2N2, DDAH2, BRSK1, MLF2 -> Mixed, incl. Myeloid leukemia factor, and Dimethylargininase activity
G1SRV0_RABIT, G1TL97_RABIT, LOC100345050, ORYCUNV1R1621, G1TYB7_RABIT, LOC103350952, G1U612_RABIT, LOC100348313, ORYCUNV1R1503, ORYCUNV1R1532 -> Mixed, incl. Apolipoprotein F, and Coiled-coil domain-containing protein 159/163
G1TL97_RABIT, LOC100345050, ORYCUNV1R1621, G1TYB7_RABIT, LOC103350952 -> Mixed, incl. Coiled-coil domain-containing protein 159/163, and Myb/SANT-like DNA-binding domain
RBM3, ELAVL2, RBFOX3, PTBP2, NOVA1, NOVA2, G1TYM6_RABIT, SRRM4, ELAVL4, ENSOCUP00000030159 -> Mixed, incl. RNA-binding protein Nova-1/2, type I K Homology domain 3, and Splicing factor ELAV/Hu
ORYCUNV1R1519, ORYCUNV1R1535, ORYCUNV1R1547, ORYCUNV1R1586, ORYCUNV1R1617, ORYCUNV1R1589, ORYCUNV1R1596, G1U212_RABIT, ORYCUNV1R1592, ORYCUNV1R1595, ORYCUNV1R1512, ORYCUNV1R1661, ORYCUNV1R1556, ENSOCUP00000030635, ORYCUNV1R1652, ORYCUNV1R1649, ORYCUNV1R1581, ORYCUNV1R1608, ORYCUNV1R1506, ENSOCUP00000041061 -> Vomeronasal organ pheromone receptor family, V1R
RBM3, PTBP2, NOVA1, NOVA2, SRRM4 -> RNA-binding protein Nova-1/2, type I K Homology domain 3, and HnRNP-L/PTB
ORYCUNV1R1519, ORYCUNV1R1547, ORYCUNV1R1617, ORYCUNV1R1589, ORYCUNV1R1592, ORYCUNV1R1512, ORYCUNV1R1661, ORYCUNV1R1556, ENSOCUP00000030635, ORYCUNV1R1652, ORYCUNV1R1649, ORYCUNV1R1581, ORYCUNV1R1608, ORYCUNV1R1506, ENSOCUP00000041061 -> Vomeronasal organ pheromone receptor family, V1R
ORYCUNV1R1519, ORYCUNV1R1547, ORYCUNV1R1617, ORYCUNV1R1592, ORYCUNV1R1661, ORYCUNV1R1556, ENSOCUP00000030635, ORYCUNV1R1652, ORYCUNV1R1649, ORYCUNV1R1608 -> Vomeronasal organ pheromone receptor family, V1R
ORYCUNV1R1519, ORYCUNV1R1592, ORYCUNV1R1661, ORYCUNV1R1556, ORYCUNV1R1649 -> Vomeronasal organ pheromone receptor family, V1R
OR5B12, OR5B3, LOC100339542, LOC100338298, LOC100359193 -> Odorant binding, and Olfactory Signaling Pathway
TMEM82, CYP2G1, LY6G6C, ORYCUNV1R1555, ORYCUNV1R1528, ORYCUNV1R1635, OR4E1, LOC100343747, LGALS7, HR, LOC100354156, GPR33, LOC100341594, ORYCUNV1R1590, ORYCUNV1R1516, ORYCUNV1R1662, ORYCUNV1R1663, ORYCUNV1R1552, OR6K2, FAM131C, ORYCUNV1R1584, G1U5P7_RABIT, ORYCUNV1R1613, ORYCUNV1R1558, UNC93A, ENSOCUP00000027592, LY6G6D, GFY, LOC100348167, ORYCUNV1R1530, ENSOCUP00000045624 -> Mixed, incl. Vomeronasal organ pheromone receptor family, V1R, and TLV/ENV coat polyprotein
TMEM82, CYP2G1, LY6G6C, ORYCUNV1R1528, ORYCUNV1R1635, OR4E1, LGALS7, HR, GPR33, LOC100341594, ORYCUNV1R1590, ORYCUNV1R1516, ORYCUNV1R1662, ORYCUNV1R1663, ORYCUNV1R1552, OR6K2, FAM131C, ORYCUNV1R1584, G1U5P7_RABIT, ORYCUNV1R1613, ORYCUNV1R1558, UNC93A, LY6G6D, GFY, LOC100348167, ORYCUNV1R1530 -> Mixed, incl. Vomeronasal organ pheromone receptor family, V1R, and Plethodontid receptivity factor PRF
TMEM82, CYP2G1, LY6G6C, ORYCUNV1R1528, OR4E1, LGALS7, HR, GPR33, ORYCUNV1R1516, ORYCUNV1R1662, OR6K2, FAM131C, G1U5P7_RABIT, UNC93A, LY6G6D, LOC100348167, ORYCUNV1R1530 -> Mostly uncharacterized, incl. Plethodontid receptivity factor PRF, and Ion channel regulatory protein UNC-93
TMEM82, CYP2G1, LY6G6C, LGALS7, HR, GPR33, FAM131C, G1U5P7_RABIT, UNC93A, LY6G6D, LOC100348167, ORYCUNV1R1530 -> Mostly uncharacterized, incl. Plethodontid receptivity factor PRF, and Ion channel regulatory protein UNC-93
TMEM82, CYP2G1, HR, GPR33, FAM131C, G1U5P7_RABIT, UNC93A -> Mixed, incl. Plethodontid receptivity factor PRF, and Ion channel regulatory protein UNC-93
ELAVL2, RBFOX3, G1TYM6_RABIT, ELAVL4, ENSOCUP00000030159 -> Splicing factor ELAV/Hu, and FOX1, RNA recognition motif
ORYCUNV1R1590, ORYCUNV1R1584, ORYCUNV1R1613, ORYCUNV1R1558, GFY -> Protein localization to non-motile cilium, and Vomeronasal organ pheromone receptor family, V1R
LOC100357829, LOC100340332, G1SKN1_RABIT, G1SSR9_RABIT, LOC100350829, RNF214, LOC100358174, MS4A14, OR10J4, LOC100342861, OR6N2, LOC100337976, CCDC180, LOC100347786, LOC100357414, LOC100355116, LOC100350791, OLFR622, LOC100343874, G1TZU1_RABIT, LOC100347125, LOC100349895, LOC100344756, G1U5D2_RABIT, G1U6D7_RABIT, LOC100341495, OR10AG1, LOC100354516, G1U8X6_RABIT, LOC100352112, ENSOCUP00000027247, ENSOCUP00000027372, LOC100344000, LOC100355911, OOSP4B, LOC100354407, LOC100352364, LOC100340426, LOC108177328, LOC100351222, ENSOCUP00000044405, LOC100350465, ENSOCUP00000049181 -> Mixed, incl. Olfactory receptor subfamily 6C-like, and Ly49-like, N-terminal
LOC100340332, G1SSR9_RABIT, LOC100350829, LOC100358174, MS4A14, OR10J4, LOC100342861, OR6N2, CCDC180, LOC100347786, LOC100357414, LOC100355116, LOC100350791, OLFR622, LOC100343874, G1TZU1_RABIT, LOC100347125, LOC100349895, LOC100344756, G1U5D2_RABIT, G1U6D7_RABIT, LOC100341495, OR10AG1, LOC100354516, G1U8X6_RABIT, LOC100352112, ENSOCUP00000027247, ENSOCUP00000027372, LOC100344000, LOC100355911, OOSP4B, LOC100354407, LOC100352364, LOC100340426, LOC108177328, LOC100351222, ENSOCUP00000044405, LOC100350465 -> Mixed, incl. Olfactory receptor subfamily 6C-like, and Ly49-like, N-terminal
LOC100340332, G1SSR9_RABIT, LOC100350829, LOC100358174, MS4A14, OR10J4, LOC100342861, OR6N2, CCDC180, LOC100347786, LOC100355116, LOC100350791, OLFR622, LOC100343874, G1TZU1_RABIT, LOC100349895, LOC100344756, G1U5D2_RABIT, G1U6D7_RABIT, LOC100341495, OR10AG1, G1U8X6_RABIT, LOC100352112, ENSOCUP00000027247, ENSOCUP00000027372, LOC100344000, LOC100355911, OOSP4B, LOC100354407, LOC100352364, LOC100340426, LOC108177328, ENSOCUP00000044405 -> Mixed, incl. Olfactory receptor subfamily 6C-like, and Ly49-like, N-terminal
LOC100340332, G1SSR9_RABIT, LOC100350829, LOC100358174, MS4A14, LOC100342861, OR6N2, CCDC180, LOC100347786, LOC100355116, LOC100350791, OLFR622, LOC100343874, G1TZU1_RABIT, LOC100349895, LOC100344756, G1U5D2_RABIT, LOC100341495, OR10AG1, LOC100352112, ENSOCUP00000027247, LOC100344000, LOC100355911, OOSP4B, LOC100354407, LOC100352364, LOC100340426, ENSOCUP00000044405 -> Mixed, incl. Olfactory receptor subfamily 6C-like, and Ly49-like, N-terminal
